Phytohormone action > abscisic acid > conjugation and degradation
Chenopodium quinoa, MapMan bin assignment (PLAZA 5.0)

Identifier: 11.1.3
Parent bin: Phytohormone action > abscisic acid
Child terms with annotated genes: Phytohormone action > abscisic acid > conjugation and degradation > abscisic acid hydroxylase (4)

Phytohormone action > abscisic acid > conjugation and degradation > abscisic acid hydroxylase (4):
AUR62010485, LOC110684025, AUR62030408, AUR62003877
